MapMan bin: Solute transport > carrier-mediated transport > MFS superfamily > OCT family > nicotinate transporter (NiaP)
Species: Asparagus officinalis
Database: MapMan bin assignment (PLAZA 5.0)
Identifier: 24.2.2.3.1
Parent bin: Solute transport > carrier-mediated transport > MFS superfamily > OCT family

Genes assigned to this bin (2):
- evm.TU.AsparagusV1_01.3565.V1.1
- evm.TU.AsparagusV1_05.3582.V1.1
